1-deoxy-D-xylulose 5-phosphate biosynthesis in Roseibium hamelinense

Class: Metabolic intermediate biosynthesis. Proteins placed by automatic annotation (unreviewed entries).

Sub-pathway: 1-deoxy-D-xylulose 5-phosphate from D-glyceraldehyde 3-phosphate and pyruvate
Step 1 of 1: 1-deoxy-D-xylulose-5-phosphate synthase (EC 2.2.1.7). Genes: dxs (JM93_02912, A0A562SVB1), dxs (JM93_02683, A0A562SZ16)
  D-glyceraldehyde 3-phosphate + pyruvate + H(+) = 1-deoxy-D-xylulose 5-phosphate + CO2 [RHEA:12605]
